One subsystem of Gut microbiome atlas model msp_1479, a genome-scale metabolic model of unclassified Clostridium (metagenomic species pangenome msp_1479): 10 reactions.
The model file names no subsystems; reactions are grouped by the subsystem or pathway that their identifiers have in BiGG, VMH, KEGG or MetaCyc, so a group may be only a fragment of its pathway.

reaction | equation | compartment | EC | gene rule | PMID
L-Arogenate hydro-lyase (decarboxylating) | H+ + Pretyrosine → H2O + CO2 + L-Phenylalanine | cytosol | 4.2.1.51, 4.2.1.91 | - | -
Phosphoenolpyruvate:D-erythrose-4-phosphate | H2O + Phosphoenolpyruvate + D-Erythrose4-phosphate → Phosphate + H+ + DAHP | cytosol | 2.5.1.54, 4.1.2.15 | - | -
2-Dehydro-3-deoxy-D-arabino-heptonate 7-phosphate phosphate-lyase | DAHP → Phosphate + H+ + 5-Dehydroquinate | cytosol | 4.2.3.4, 4.6.1.3 | - | -
3-Dehydroquinate hydro-lyase | 5-Dehydroquinate → H2O + 3-Dehydroshikimate | cytosol | 4.2.1.10 | - | -
Shikimate:NADP+ 5-oxidoreductase | NADP + Shikimate ⇌ NADPH + H+ + 3-Dehydroshikimate | cytosol | 1.1.1.25, 1.1.1.282 | - | -
ATP:shikimate 3-phosphotransferase | ATP + Shikimate → ADP + 3-phosphoshikimate | cytosol | 2.7.1.71 | - | -
Phosphoenolpyruvate:3-phosphoshikimate | Phosphoenolpyruvate + 3-phosphoshikimate ⇌ Phosphate + H+ + 5-O--1-Carboxyvinyl-3-phosphoshikimate | cytosol | 2.5.1.19 | - | -
5-O-(1-Carboxyvinyl)-3-phosphoshikimate phosphate-lyase | 5-O--1-Carboxyvinyl-3-phosphoshikimate → Phosphate + H+ + Chorismate | cytosol | 4.2.3.5 | - | -
Chorismate pyruvatemutase | Chorismate → Prephenate | cytosol | 5.4.99.5 | - | -
Prephenate hydro-lyase (decarboxylating) | H+ + Prephenate → H2O + CO2 + Phenylpyruvate | cytosol | 4.2.1.51, 4.2.1.91 | - | -

Subsystem: Phenylalanine, tyrosine and tryptophan biosynthesis